Pathway: Antigen processing and presentation - Symphalangus syndactylus (siamang)
KEGG pathway ssyn04612
Organism: Symphalangus syndactylus (siamang) (Eukaryotes > Animals > Mammals > Primates)
The steps and any description are KEGG's general ones. This genome's genes are matched to them by orthology.
Class: Organismal Systems > Immune system

[Interactions and regulation (reference wiring, genes placed by orthology)]
IFNG activates PSME1 group (PSME1, PSME2, PSME3, 129463657 [PSME2]).
TNF activates PSME1 group.
TAPBP binds 129473036 [MHC1] group (129473036 [MHC1], 129473817 [MHC1], 129473821 [MHC1], 129473822 [MHC1], 129473824 [MHC1], 129473827 [MHC1]) and TAP1/TAP2.
129473036 [MHC1] group changes state to 129473036 [MHC1] group.
129473036 [MHC1] group activates 129490631 [TRAV]/129485459 [TRBV]/129485462 [TRBV] and KLRD1 group (KLRD1, KLRC2, 129483369 [KLRC2_3], 129459503 [KIR3DL], 129460708 [KIR3DL], 129460710 [KIR3DL], 129460711 [KIR3DL]).
CD8A/CD8B binds 129473036 [MHC1] group.
LGMN activates CD74.
CD74 changes state to CD74.
CTSB/CTSL/CTSS activates CD74.
129472866 [MHC2] group (129472866 [MHC2], 129472868 [MHC2], 129472884 [MHC2], 129472885 [MHC2], 129472887 [MHC2], 129472888 [MHC2], 129473012 [MHC2], 129473013 [MHC2], 129473271 [MHC2], 129473394 [MHC2], 129473399 [MHC2], 129473414 [MHC2], 129473425 [MHC2], 134735693 [MHC2]) activates CD74.
CD4 binds 129472866 [MHC2] group.
129472866 [MHC2] group activates 129490631 [TRAV]/129485459 [TRBV]/129485462 [TRBV].
CIITA activates RFX5/RFXANK/RFXAP, CREB1 and NFYA/NFYB/NFYC.
129472866 [MHC2] group changes state to 129472866 [MHC2] group.

[Genes]
CTSB (129487439): cathepsin B [K01363; EC 3.4.22.1]
CTSL (129479249): cathepsin L [K01365; EC 3.4.22.15]
CTSS (134734264): cathepsin S [K01368; EC 3.4.22.27]
LGMN (129487512): legumain [K01369; EC 3.4.22.34]
TNF (129473430): tumor necrosis factor superfamily, member 2 [K03156]
129473694: heat shock 70 kDa protein 1A isoform X2 [K03283]
129473695: heat shock 70 kDa protein 1-like [K03283]
129473696: heat shock 70 kDa protein 1A isoform X1 [K03283]
HSPA8 (129479801): (RefSeq) heat shock cognate 71 kDa protein isoform X1 [K03283]
HSPA6 (134733972): (RefSeq) heat shock 70 kDa protein 6 [K03283]
HSP90AB1 (129472981): (RefSeq) heat shock protein HSP 90-beta isoform X2 [K04079]
HSP90AA1 (129487424): (RefSeq) heat shock protein HSP 90-alpha isoform X1 [K04079]
IFNG (129459762): interferon gamma [K04687]
TAP1 (129472995): ATP-binding cassette, subfamily B (MDR/TAP), member 2 [K05653; EC 7.4.2.14]
TAP2 (129473270): ATP-binding cassette, subfamily B (MDR/TAP), member 3 [K05654; EC 7.4.2.14]
CREB1 (129488339): cyclic AMP-responsive element-binding protein 1 [K05870]
CD4 (129481919): T-cell surface glycoprotein CD4 [K06454]
CD8A (129462660): T-cell surface glycoprotein CD8 alpha chain [K06458]
CD8B (129462599): T-cell surface glycoprotein CD8 beta chain [K06459]
CD74 (129486162): CD74 antigen [K06505]
KLRD1 (129483371): killer cell lectin-like receptor subfamily D member 1 [K06516]
PSME1 (129489317): proteasome activator subunit 1 (PA28 alpha) [K06696]
129463657: proteasome activator subunit 2 (PA28 beta) [K06697]
PSME2 (129489318): proteasome activator subunit 2 (PA28 beta) [K06697]
PSME3 (129469384): proteasome activator subunit 3 (PA28 gamma) [K06698]
129473036: MHC class I antigen [K06751]
129473817: MHC class I antigen [K06751]
129473821: MHC class I antigen [K06751]
129473822: MHC class I antigen [K06751]
129473824: MHC class I antigen [K06751]
129473827: MHC class I antigen [K06751]
129472866: MHC class II antigen [K06752]
129472868: MHC class II antigen [K06752]
129472884: MHC class II antigen [K06752]
129472885: MHC class II antigen [K06752]
129472887: MHC class II antigen [K06752]
129472888: MHC class II antigen [K06752]
129473012: MHC class II antigen [K06752]
129473013: MHC class II antigen [K06752]
129473271: MHC class II antigen [K06752]
129473394: MHC class II antigen [K06752]
129473399: MHC class II antigen [K06752]
129473414: MHC class II antigen [K06752]
129473425: MHC class II antigen [K06752]
134735693: MHC class II antigen [K06752]
129459503: killer cell immunoglobulin-like receptor 3DL [K07980]
129460708: killer cell immunoglobulin-like receptor 3DL [K07980]
129460710: killer cell immunoglobulin-like receptor 3DL [K07980]
129460711: killer cell immunoglobulin-like receptor 3DL [K07980]
CANX (129485909): (RefSeq) calnexin isoform X1 [K08054]
B2M (129481727): beta-2-microglobulin [K08055]
PDIA3 (129481709): (RefSeq) protein disulfide-isomerase A3 [K08056; EC 5.3.4.1]
CALR (129459241): calreticulin [K08057]
129468949: calreticulin [K08057]
TAPBP (129473738): TAP binding protein (tapasin) [K08058]
IFI30 (129460950): interferon, gamma-inducible protein 30 [K08059]
CIITA (129462519): MHC class II transactivator [K08060; EC 2.7.11.1]
RFX5 (134734297): regulatory factor X 5 [K08061]
RFXANK (129459975): regulatory factor X-associated ankyrin-containing protein [K08062]
RFXAP (129463821): regulatory factor X-associated protein [K08063]
NFYA (129472947): nuclear transcription factor Y, alpha [K08064]
NFYB (129459848): nuclear transcription Y subunit beta [K08065]
NFYC (129468895): nuclear transcription factor Y, gamma [K08066]
HSPA4 (129493370): heat shock 70kDa protein 4 [K09489]
129468888: LOW QUALITY PROTEIN: endoplasmic reticulum chaperone BiP-like [K09490; EC 5.6.1.10]
HSPA5 (129478883): (RefSeq) endoplasmic reticulum chaperone BiP isoform X1 [K09490; EC 5.6.1.10]
129490631: T cell receptor alpha chain V region [K10784]
129485459: T-cell receptor beta chain V region [K10785]
129485462: T-cell receptor beta chain V region [K10785]
KLRC2 (129483368): killer cell lectin-like receptor subfamily C2/3 [K24233]
129483369: killer cell lectin-like receptor subfamily C2/3 [K24233]
HSPA2 (129487772): (RefSeq) heat shock-related 70 kDa protein 2 [K26598]
TAPBPL (129483492): tapasin-related protein [K28445]
